One subsystem of ecModel_batch_improved (Yeast-Species-GEMs, ec_Lachancea_thermotolerans_GEM), a genome-scale metabolic model of Lachancea thermotolerans: 16 reactions and 14 genes.

- D-glyceraldehyde + H+ + NADPH => glycerol + NADP(+) in the cytoplasm. alcohol dehydrogenase (glycerol, NADP) (EC 1.1.1.-, 1.1.1.21), encoded by C5DIV7_LACTC or C5DB86_LACTC or C5DB86_LACTC or C5DNJ4_LACTC or C5DJF8_LACTC or C5DJI1_LACTC or C5DBL0_LACTC.
- 2-methylbutanal + H+ + NADPH => 2-methylbutanol + NADP(+) in the cytoplasm. aldehyde dehydrogenase (2-methylbutanol, NADP) (EC 1.1.1.-, 1.1.1.2), encoded by C5DIV7_LACTC or C5DB86_LACTC or C5DB86_LACTC or C5DHX8_LACTC or C5DJF8_LACTC or C5DBL0_LACTC.
- H+ + NADPH + phenylacetaldehyde => 2-phenylethanol + NADP(+) in the cytoplasm. aldehyde dehydrogenase (2-phenylethanol, NADP) (EC 1.1.1.2), encoded by C5DHX8_LACTC.
- 3-methylbutanal + H+ + NADPH => isoamylol + NADP(+) in the cytoplasm. aldehyde dehydrogenase (isoamyl alcohol, NADP) (EC 1.1.1.2), encoded by C5DHX8_LACTC.
- H+ + isobutyraldehyde + NADPH => isobutanol + NADP(+) in the cytoplasm. aldehyde dehydrogenase (isobutyl alcohol, NADP) (EC 1.1.1.2), encoded by C5DHX8_LACTC.
- H+ + L-arabinose + NADPH => L-arabinitol + NADP(+) in the cytoplasm. arabinose reductase (EC 1.1.1.-, 1.1.1.21), encoded by C5DNJ4_LACTC or C5DJI1_LACTC.
- D-glucitol + NAD => D-fructose + H+ + NADH in the cytoplasm. D-sorbitol dehydrogenase (D-fructose producing) (EC 1.1.1.14), encoded by C5DNQ4_LACTC.
- H+ + methylglyoxal + NADPH => (S)-lactaldehyde + NADP(+) in the cytoplasm. L-lactaldehyde:NADP+ 1-oxidoreductase (EC 1.1.1.-, 1.1.1.21, 1.1.1.265, 1.1.1.283), encoded by C5DKE5_LACTC or C5DI48_LACTC or C5DCV8_LACTC or C5DNJ4_LACTC or C5DJI1_LACTC.
- L-glucitol + NAD => H+ + L-sorbose + NADH in the cytoplasm. L-sorbitol dehydrogenase (L-sorbose-producing) (EC 1.1.1.14), encoded by C5DNQ4_LACTC.
- D-xylose + H+ + NADPH => NADP(+) + xylitol in the cytoplasm. xylose reductase (EC 1.1.1.-, 1.1.1.21), encoded by C5DNJ4_LACTC or C5DJI1_LACTC.
- NAD + xylitol => D-xylulose + H+ + NADH in the cytoplasm. xylitol dehydrogenase (D-xyulose-forming) (EC 1.1.1.9), encoded by C5DNQ4_LACTC.
- ATP + D-xylulose => ADP + D-xylulose 5-phosphate + H+ in the cytoplasm. xylulokinase (EC 2.7.1.17), encoded by C5DCC3_LACTC.
- D-xylulose 5-phosphate + 2.1368e-07 prot_C5DKN4 => D-ribulose 5-phosphate in the cytoplasm. ribulose 5-phosphate 3-epimerase (reversible) (No1), encoded by C5DKN4_LACTC.
- D-ribulose 5-phosphate + 2.1368e-07 prot_C5DKN4 => D-xylulose 5-phosphate in the cytoplasm. ribulose 5-phosphate 3-epimerase (No1), encoded by C5DKN4_LACTC.
- D-glucose 1-phosphate + H+ + UTP + 6.9444e-06 prot_C5DGQ6 => diphosphate + UDP-D-glucose in the cytoplasm. UTP-glucose-1-phosphate uridylyltransferase (No1), encoded by C5DGQ6_LACTC.
- diphosphate + UDP-D-glucose + 4.3745e-05 prot_C5DGQ6 => D-glucose 1-phosphate + H+ + UTP in the cytoplasm. UTP-glucose-1-phosphate uridylyltransferase (reversible) (No1), encoded by C5DGQ6_LACTC.

Subsystem: Pentose and glucuronate interconversions